# Chloroalkane and chloroalkene degradation - Acidocella sp. MX-AZ03
KEGG pathway acim00625
Organism: Acidocella sp. MX-AZ03 (Prokaryotes > Bacteria > Alphaproteobacteria > Acidocella)
Projected from a reference pathway through KEGG orthologs, so not all of it need apply to this organism.
Class: Metabolism > Xenobiotics biodegradation and metabolism

Reactions:
  2-Chloroethanol => Chloroacetaldehyde. 2-Chloroethanol + 2 Ferricytochrome c <=> Chloroacetaldehyde + 2 Ferrocytochrome c + 2 H+ (R05285, EC 1.1.2.8). Catalysed by alcohol dehydrogenase (cytochrome c): GT370_15995.
  Chloroacetaldehyde => Chloroacetic acid. Chloroacetaldehyde + NAD+ + H2O <=> Chloroacetic acid + NADH + H+ (R05286, EC 1.2.1.3). Catalysed by aldehyde dehydrogenase (NAD+): GT370_10775, GT370_20390.
  Chloroacetic acid => Glycolate. Chloroacetic acid + H2O <=> Glycolate + Hydrochloric acid (R05287, EC 3.8.1.2). Catalysed by 2-haloacid dehalogenase: GT370_00670.
  trans-3-Chloro-2-propene-1-ol => trans-3-Chloroallyl aldehyde. trans-3-Chloro-2-propene-1-ol + NAD+ <=> trans-3-Chloroallyl aldehyde + NADH + H+ (R05233, EC 1.1.1.1). Catalysed by S-(hydroxymethyl)glutathione dehydrogenase / alcohol dehydrogenase: GT370_19870; alcohol dehydrogenase, propanol-preferring: adhP (GT370_19705).
  trans-3-Chloroallyl aldehyde => trans-3-Chloroacrylic acid. trans-3-Chloroallyl aldehyde + H2O <=> trans-3-Chloroacrylic acid + 2 H+ (R05237, EC 1.2.1.3). Catalysed by aldehyde dehydrogenase (NAD+): GT370_10775, GT370_20390.
  cis-3-Chloro-2-propene-1-ol => cis-3-Chloroallyl aldehyde. cis-3-Chloro-2-propene-1-ol + NAD+ <=> cis-3-Chloroallyl aldehyde + NADH + H+ (R05234, EC 1.1.1.1). Catalysed by S-(hydroxymethyl)glutathione dehydrogenase / alcohol dehydrogenase: GT370_19870; alcohol dehydrogenase, propanol-preferring: adhP.
  cis-3-Chloroallyl aldehyde => cis-3-Chloroacrylic acid. cis-3-Chloroallyl aldehyde + H2O <=> cis-3-Chloroacrylic acid + 2 H+ (R05238, EC 1.2.1.3). Catalysed by aldehyde dehydrogenase (NAD+): GT370_10775, GT370_20390.
